Organism: Cohnella terricola. Proteins placed by automatic annotation (unreviewed entries).

Sub-pathway: (R)-pantoate from 3-methyl-2-oxobutanoate
Step 1 of 2: 3-methyl-2-oxobutanoate hydroxymethyltransferase (EC 2.1.2.11). Genes: panB (FPZ45_03250, A0A559JXR1)
  (6R)-5,10-methylene-5,6,7,8-tetrahydrofolate + 3-methyl-2-oxobutanoate + H2O = 2-dehydropantoate + (6S)-5,6,7,8-tetrahydrofolate [RHEA:11824]
Step 2 of 2: 2-dehydropantoate 2-reductase (EC 1.1.1.169). Genes: FPZ45_11960 (A0A559JIG8), FPZ45_11145 (A0A559JL17)
  (R)-pantoate + NADP(+) = 2-dehydropantoate + NADPH + H(+) [RHEA:16233]

Sub-pathway: beta-alanine from L-aspartate
Step 1 of 1: aspartate 1-decarboxylase (EC 4.1.1.11). Genes: panD (FPZ45_03260, A0A559JXI6)
  L-aspartate + H(+) = beta-alanine + CO2 [RHEA:19497]

Sub-pathway: (R)-pantothenate from (R)-pantoate and beta-alanine
Step 1 of 1: pantoate--beta-alanine ligase (AMP-forming) (EC 6.3.2.1). Genes: panC (FPZ45_03255, A0A559JXR7)
  (R)-pantoate + beta-alanine + ATP = (R)-pantothenate + AMP + diphosphate + H(+) [RHEA:10912]

Pathway: (R)-pantothenate biosynthesis (cofactor biosynthesis) in Cohnella terricola.
